Protein lipoylation via exogenous pathway in Aquisalibacillus elongatus

Class: Protein modification. Proteins placed by automatic annotation (unreviewed entries).

Sub-pathway: protein N(6)-(lipoyl)lysine from lipoate
Step 1 of 2: lipoate--protein ligase (EC 6.3.1.20). Genes: EDC24_2032 (A0A3N5BXY8)
  L-lysyl-[lipoyl-carrier protein] + (R)-lipoate + ATP = N(6)-[(R)-lipoyl]-L-lysyl-[lipoyl-carrier protein] + AMP + diphosphate + H(+) [RHEA:49288]
